One subsystem of EMBL GEMs Thermoflexibacter ruber GEY DSM 9560, a genome-scale metabolic model of Thermoflexibacter ruber GEY DSM 9560: 22 reactions and 15 genes.
The model file names no subsystems; reactions are grouped by the subsystem or pathway that their identifiers have in BiGG, VMH, KEGG or MetaCyc, so a group may be only a fragment of its pathway.

reaction | equation | compartment | EC | gene rule | PMID
Calcium / sodium antiporter (1:1) | Calcium [cytosol] + Sodium [periplasm] <-> Sodium [cytosol] + Calcium [periplasm] | several | - | WP_091548061.1 | -
Chloride transport out via proton antiport (2:1) (periplasm) | H+ [cytosol] + 2 Chloride [periplasm] -> 2 Chloride [cytosol] + H+ [periplasm] | several | - | - | -
Cobalt (Co+2) transport out via proton antiport (periplasm) | Co2+ [cytosol] + H+ [periplasm] -> H+ [cytosol] + Co2+ [periplasm] | several | - | WP_091548048.1 | -
Cuprous Oxidase (Cu+1) | 4 Cu+ + 4 H+ + O2 -> 4 Cu2+ + 2 H2O | periplasm | 1.16.3 | WP_091549321.1 | -
Copper transport in via permease (no H+) | Cu2+ [periplasm] -> Cu2+ [cytosol] | several | - | - | -
Potassium transport in via proton symport (periplasm) | H+ [periplasm] + Potassium [periplasm] -> H+ [cytosol] + Potassium [cytosol] | several | - | WP_091543677.1 | -
Magnesium (Mg+2) ABC transporter (ubtake, periplasm) | ATP [cytosol] + H2O [cytosol] + Magnesium [periplasm] -> ADP [cytosol] + H+ [cytosol] + Magnesium [cytosol] + Phosphate [cytosol] | several | 3.6.3.2 | WP_091545616.1 | -
Manganese (Mn+2) transport out via proton antiport (periplasm) | Mn2+ [cytosol] + H+ [periplasm] -> H+ [cytosol] + Mn2+ [periplasm] | several | - | WP_091548048.1 | -
Sodium transport out via proton antiport (cytoplasm to periplasm) | Sodium [cytosol] + H+ [periplasm] -> H+ [cytosol] + Sodium [periplasm] | several | - | WP_091541417.1 or WP_091546955.1 or WP_091548433.1 or WP_091548936.1 | -
Ammonia reversible transport (periplasm) | Ammonium [periplasm] <-> Ammonium [cytosol] | several | - | none (spontaneous) | -
O2 transport via diffusion (periplasm) | O2 [periplasm] <-> O2 [cytosol] | several | - | none (spontaneous) | -
Phosphate reversible transport via symport (periplasm) | H+ [periplasm] + Phosphate [periplasm] <-> H+ [cytosol] + Phosphate [cytosol] | several | - | WP_091548587.1 | -
Sulfate transport in via proton symport (periplasm to cytoplasm) | H+ [periplasm] + Sulfate [periplasm] -> H+ [cytosol] + Sulfate [cytosol] | several | - | - | -
Cadmium (Cd+2) transport out via proton antiport (periplasm) | Cadmium [cytosol] + H+ [periplasm] -> H+ [cytosol] + Cadmium [periplasm] | several | - | WP_091548048.1 | -
Cadmium (+2) transport in via permease (no H+) | Cadmium [periplasm] -> Cadmium [cytosol] | several | - | - | -
Iron (II) transport via ABC system (periplasm) | ATP [cytosol] + H2O [cytosol] + Fe2+ [periplasm] -> ADP [cytosol] + Fe2+ [cytosol] + H+ [cytosol] + Phosphate [cytosol] | several | - | WP_091548701.1 | -
Iron (Fe+2) transport out via proton antiport (periplasm) | Fe2+ [cytosol] + H+ [periplasm] -> H+ [cytosol] + Fe2+ [periplasm] | several | - | WP_091548048.1 | -
Ferroxidase | 4 Fe2+ + 4 H+ + O2 -> 4 Fe3+ + 2 H2O | periplasm | 1.16.3.1 | WP_091549321.1 | -
Iron (III) transport via ABC system (periplasm to cytoplasm) | ATP [cytosol] + H2O [cytosol] + Fe3+ [periplasm] -> ADP [cytosol] + Fe3+ [cytosol] + H+ [cytosol] + Phosphate [cytosol] | several | 3.6.3.30 | WP_091538161.1 and WP_091544159.1 and WP_091544198.1 | -
Zinc (Zn+2) ABC transporter, efflux (periplasm) | ATP [cytosol] + H2O [cytosol] + Zinc [cytosol] -> ADP [cytosol] + H+ [cytosol] + Phosphate [cytosol] + Zinc [periplasm] | several | 3.6.3.5 | WP_091540642.1 | -
Zinc transport in via permease (no H+) | Zinc [periplasm] -> Zinc [cytosol] | several | - | - | -
Zinc (Zn+2) transport out via proton antiport (periplasm) | Zinc [cytosol] + H+ [periplasm] -> H+ [cytosol] + Zinc [periplasm] | several | - | WP_091548048.1 | -

Subsystem: Inorganic Ion Transport and Metabolism